Organism: Candidatus Hoaglandella endobia. Proteins placed by automatic annotation (unreviewed entries).

Member: 3-deoxy-manno-octulosonate-8-phosphatase (EC 3.1.3.45). Genes: kdsC (TPER_HE00070, A0A143WT53)
  3-deoxy-alpha-D-manno-2-octulosonate-8-phosphate + H2O = 3-deoxy-alpha-D-manno-oct-2-ulosonate + phosphate [RHEA:11500]
Member: 3-deoxy-8-phosphooctulonate synthase (EC 2.5.1.55). Genes: kdsA (TPER_HE00312, A0A143WU68)
  D-arabinose 5-phosphate + phosphoenolpyruvate + H2O = 3-deoxy-alpha-D-manno-2-octulosonate-8-phosphate + phosphate [RHEA:14053]
Member: Kdo2-lipid IVA acyltransferase (EC 2.3.1.241). Genes: htrB (TPER_HE00196, A0A143WTQ0)
  an alpha-Kdo-(2->4)-alpha-Kdo-(2->6)-lipid IVA + a fatty acyl-[ACP] = an alpha-Kdo-(2->4)-alpha-Kdo-(2->6)-(acyl)-lipid IVA + holo-[ACP] [RHEA:69396]
Member: acyl-Kdo2-lipid IVA acyltransferase (EC 2.3.1.243). Genes: msbB (TPER_HE00101, A0A143WTG0)
  an alpha-Kdo-(2->4)-alpha-Kdo-(2->6)-(acyl)-lipid IVA + a fatty acyl-[ACP] = an alpha-Kdo-(2->4)-alpha-Kdo-(2->6)-lipid A + holo-[ACP] [RHEA:69400]

Pathway: lipopolysaccharide biosynthesis (bacterial outer membrane biogenesis) in Candidatus Hoaglandella endobia.
